DTTP biosynthesis in Sphingobium chungbukense

Class: Pyrimidine metabolism. Proteins placed by automatic annotation (unreviewed entries).

Member: thymidylate synthase (EC 2.1.1.45). Genes: thyA (YP76_15315, A0A0M3AMB7)
  dUMP + (6R)-5,10-methylene-5,6,7,8-tetrahydrofolate = 7,8-dihydrofolate + dTMP [RHEA:12104]
